Pathway: Protein processing in endoplasmic reticulum - Bombus affinis (rusty patched bumble bee)
KEGG pathway baff04141
Organism: Bombus affinis (rusty patched bumble bee) (Eukaryotes > Animals > Insects > Hymenoptera)
The steps and any description are KEGG's general ones. This genome's genes are matched to them by orthology.
Class: Genetic Information Processing > Folding, sorting and degradation

The endoplasmic reticulum (ER) is a subcellular organelle where proteins are folded with the help of lumenal chaperones. Newly synthesized peptides enter the ER via the sec61 pore and are glycosylated. Correctly folded proteins are packaged into transport vesicles that shuttle them to the Golgi complex. Misfolded proteins are retained within the ER lumen in complex with molecular chaperones. Proteins that are terminally misfolded bind to BiP and are directed toward degradation through the proteasome in a process called ER-associated degradation (ERAD). Accumulation of misfolded proteins in the ER causes ER stress and activates a signaling pathway called the unfolded protein response (UPR). In certain severe situations, however, the protective mechanisms activated by the UPR are not sufficient to restore normal ER function and cells die by apoptosis.

[Interactions and regulation (reference wiring, genes placed by orthology)]
* Sec13/Sec31 binds Sec23/Sec24CD/Sec24AB and Sar1.
* 126917675 [PREB] activates Sar1.
* Ero1L activates Pdi group (Pdi, CaBP1, wbl, prtp).
* 126923196 [BCAP31]/126923197 [BCAP31] binds the complex of l(1)G0320 group (l(1)G0320, SsRbeta, Tapdelta, 126917285 [SSR3]) + Sec61alpha/Sec61beta/126920724 [SEC61G].
* Svip inhibits Gint3 group (Gint3, 126914527 [UBXN1_4], 126922490 [UBXN1_4], 126922069 [NSFL1C]) and Npl4.
* Svip binds TER94.
* Gint3 group binds TER94.
* Npl4 binds TER94 and Ufd1-like.
* PEK activates eIF2alpha by phosphorylation.
* eIF2alpha activates crc.
* wfs1 inhibits Atf6.
* Ire1 activates Xbp1.
* Ask1 activates 126916776 [MAP2K7].
* 126916776 [MAP2K7] activates bsk.

[Genes]
* Sec61alpha (126925479): protein transport protein Sec61 subunit alpha [K10956]
* Sec61beta (126916327): protein transport protein Sec61 subunit beta [K09481]
* 126920724: protein transport protein Sec61 subunit gamma [K07342]
* Trp1 (126916721): translocation protein SEC62 [K12275]
* Sec63 (126918285): translocation protein SEC63 homolog [K09540]
* Rpn1 (126920153): dolichyl-diphosphooligosaccharide--protein glycosyltransferase subunit 1 [K12666]
* OstDelta (126928796): dolichyl-diphosphooligosaccharide--protein glycosyltransferase subunit 2 [K12667]
* Dad1 (126925576): dolichyl-diphosphooligosaccharide--protein glycosyltransferase subunit DAD1 [K12668]
* Ost48 (126925448): dolichyl-diphosphooligosaccharide--protein glycosyltransferase 48 kDa subunit [K12670]
* 126922122: dolichyl-diphosphooligosaccharide--protein glycosyltransferase subunit 4 [K00730]
* Stt3A (126917699): dolichyl-diphosphooligosaccharide--protein glycosyltransferase subunit STT3A [K07151; EC 2.4.99.18]
* Stt3B (126922091): dolichyl-diphosphooligosaccharide--protein glycosyltransferase subunit STT3B isoform X1 [K07151; EC 2.4.99.18]
* Ostgamma (126914720): tumor suppressor candidate 3 [K19478]
* 126923204: oligosaccharyltransferase complex subunit OSTC [K26501]
* kud (126925077): transmembrane protein 258 [K26502]
* 126925815: protein KRTCAP2 homolog [K28202]
* GCS1 (126924074): uncharacterized protein LOC126924074 isoform X1 [K01228; EC 3.2.1.106]
* Sil1 (126919756): nucleotide exchange factor Sil1 isoform X1 [K14001]
* Grp170 (126913880): hypoxia up-regulated protein 1 isoform X1 [K09486]
* Hsc70-3 (126916205): endoplasmic reticulum chaperone BiP isoform X1 [K09490; EC 5.6.1.10]
* shv (126920501): dnaJ homolog shv [K09517]
* 126925449: dnaJ homolog subfamily C member 1-like [K09521]
* P58IPK (126928809): dnaJ homolog subfamily C member 3 [K09523]
* Gp93 (126925721): endoplasmin [K09487]
* GCS2alpha (126919300): neutral alpha-glucosidase AB isoform X1 [K05546; EC 3.2.1.207]
* GCS2beta (126918894): glucosidase 2 subunit beta [K08288]
* 126925752: calnexin-like isoform X1 [K08054]
* ERp60 (126919245): protein disulfide-isomerase A3 [K08056; EC 5.3.4.1]
* Calr (126925691): calreticulin [K08057]
* 126914699: mannosyl-oligosaccharide alpha-1,2-mannosidase IA-like isoform X1 [K01230; EC 3.2.1.113]
* alpha-Man-Ib (126923414): endoplasmic reticulum mannosyl-oligosaccharide 1,2-alpha-mannosidase [K23741; EC 3.2.1.209]
* 126924285: vesicular integral-membrane protein VIP36 [K10082]
* ergic53 (126922790): protein ERGIC-53 [K10080]
* 126917675: prolactin regulatory element-binding protein [K14003]
* Sar1 (126924051): GTP-binding protein SAR1 [K07953; EC 3.6.5.-]
* Sec13 (126921629): protein SEC13 homolog [K14004]
* Sec31 (126915949): protein transport protein Sec31A isoform X1 [K14005]
* Sec23 (126920659): protein transport protein Sec23A isoform X1 [K14006]
* Sec24CD (126921197): protein transport protein Sec24C [K14007]
* Sec24AB (126925226): protein transport protein Sec24B isoform X1 [K14007]
* Uggt (126928776): UDP-glucose:glycoprotein glucosyltransferase isoform X1 [K11718; EC 2.4.1.-]
* Edem1 (126925004): ER degradation-enhancing alpha-mannosidase-like protein 2 [K10085]
* Edem2 (126919526): ER degradation-enhancing alpha-mannosidase-like protein 3 [K10086]
* Pdi (126924603): protein disulfide-isomerase [K09580; EC 5.3.4.1]
* CaBP1 (126925324): protein disulfide-isomerase A6 homolog [K09584; EC 5.3.4.1]
* wbl (126918619): endoplasmic reticulum resident protein 29 [K09586]
* prtp (126926620): thioredoxin domain-containing protein 5 homolog [K13984; EC 5.3.4.1]
* Ero1L (126918674): ero1-like protein isoform X1 [K10950; EC 1.8.4.-]
* 126914398: endoplasmic reticulum lectin 1 isoform X1 [K14008]
* l(1)G0320 (126925739): translocon-associated protein subunit alpha [K13249]
* SsRbeta (126919134): translocon-associated protein subunit beta isoform X1 [K13250]
* 126917285: translocon-associated protein subunit gamma [K13251]
* Tapdelta (126922035): translocon-associated protein subunit delta [K04571]
* 126923196: B-cell receptor-associated protein 31-like [K14009]
* 126923197: B-cell receptor-associated protein 31-like [K14009]
* TRAM (126928766): translocating chain-associated membrane protein 1 [K14010]
* Der-1 (126925744): derlin-1 [K11519]
* Der-2 (126925564): derlin-2 [K13989]
* 126914527: UBX domain-containing protein 1 [K24348]
* 126922490: UBX domain-containing protein 4 isoform X1 [K24348]
* Gint3 (126920245): UBX domain-containing protein 6 isoform X1 [K14011]
* 126922069: NSFL1 cofactor p47-like [K14012]
* Svip (126918508): small VCP/p97-interacting protein [K14014]
* TER94 (126917237): transitional endoplasmic reticulum ATPase TER94 [K13525]
* Npl4 (126917800): nuclear protein localization protein 4 homolog [K14015]
* Ufd1-like (126916375): ubiquitin recognition factor in ER-associated degradation protein 1 isoform X1 [K14016]
* 126919967: heat shock 70 kDa protein cognate 4-like isoform X1 [K03283]
* Hsc70-4 (126920239): heat shock 70 kDa protein cognate 4 [K03283]
* Droj2 (126914156): dnaJ homolog subfamily A member 1 [K09502]
* 126921759: dnaJ protein homolog 1-like [K09507]
* 126926428: dnaJ homolog subfamily B member 12 isoform X1 [K09518]
* Csp (126917278): dnaJ homolog subfamily C member 5 isoform X1 [K09525]
* Hsp90 (126914132): heat shock protein 83-like [K04079]
* 126919167: heat shock protein 83 [K04079]
* Hsc70Cb (126918832): heat shock 70 kDa protein 4 isoform X1 [K09485]
* 126924335: BAG family molecular chaperone regulator 2 [K09556]
* 126921009: hsp70-binding protein 1 isoform X1 [K09562]
* 126918265: protein lethal(2)essential for life-like [K09542]
* 126918399: protein lethal(2)essential for life-like [K09542]
* 126918402: protein lethal(2)essential for life-like [K09542]
* 126918404: protein lethal(2)essential for life-like [K09542]
* 126918406: protein lethal(2)essential for life-like [K09542]
* 126919281: protein lethal(2)essential for life-like [K09542]
* Yod1 (126924817): ubiquitin thioesterase OTU1 [K13719; EC 3.1.2.-]
* Plap (126925440): phospholipase A-2-activating protein [K14018]
* Rad23 (126920377): UV excision repair protein RAD23 homolog B-like [K10839]
* Ubqn (126915199): ubiquilin-4 isoform X1 [K04523]
* Pngl (126924738): peptide-N(4)-(N-acetyl-beta- glucosaminyl)asparagine amidase [K01456; EC 3.5.1.52]
* 126914264: ataxin-3-like isoform X1 [K11863; EC 3.4.22.-]
* Ube4B (126918037): ubiquitin conjugation factor E4 B isoform X1 [K10597; EC 2.3.2.27]
* PEK (126920847): eukaryotic translation initiation factor 2-alpha kinase [K08860; EC 2.7.11.1]
* eIF2alpha (126925011): eukaryotic translation initiation factor 2 subunit 1 [K03237]
* crc (126928947): activating transcription factor of chaperone isoform X1 [K04374]
* Atf6 (126916394): cyclic AMP-dependent transcription factor ATF-6 alpha isoform X1 [K09054]
* wfs1 (126924281): wolframin [K14020]
* S1P (126922084): membrane-bound transcription factor site-1 protease [K08653; EC 3.4.21.112]
* S2P (126918370): membrane-bound transcription factor site-2 protease [K07765; EC 3.4.24.85]
* Xbp1 (126921767): X-box-binding protein 1 [K09027]
* Ire1 (126922987): serine/threonine-protein kinase/endoribonuclease IRE1 isoform X1 [K08852; EC 2.7.11.1, 3.1.26.-]
* Ask1 (126924162): mitogen-activated protein kinase kinase kinase 15 isoform X1 [K04426; EC 2.7.11.25]
* 126916776: dual specificity mitogen-activated protein kinase kinase hemipterous-like [K04431; EC 2.7.12.2]
* bsk (126916289): uncharacterized protein LOC126916289 isoform X1 [K04440; EC 2.7.11.24]
* MARCH6 (126923104): E3 ubiquitin-protein ligase MARCHF6 isoform X1 [K10661; EC 2.3.2.27]
* 126914607: ubiquitin-conjugating enzyme E2 J1-like [K10578; EC 2.3.2.23]
* 126925805: ubiquitin-conjugating enzyme E2 J2-like [K04554; EC 2.3.2.23]
* Ube2g1 (126916925): ubiquitin-conjugating enzyme E2 G1 [K10575; EC 2.3.2.23]
* Ubc7 (126918886): ubiquitin-conjugating enzyme E2 G2 isoform X1 [K04555; EC 2.3.2.23]
* sip3 (126922228): E3 ubiquitin-protein ligase synoviolin A [K10601; EC 2.3.2.27]
* 126916028: E3 ubiquitin-protein ligase RNF185-like [K10666; EC 2.3.2.27]
* 126921021: uncharacterized protein LOC126921021 isoform X1 [K14025]
* Hrd3 (126925228): protein sel-1 homolog 1 [K14026]
* 126925572: E3 ubiquitin-protein ligase AMFR-like [K10636; EC 2.3.2.36]
* STUB1 (126920656): E3 ubiquitin-protein ligase CHIP [K09561; EC 2.3.2.27]
* eff (126914164): ubiquitin-conjugating enzyme E2-17 kDa [K06689; EC 2.3.2.23]
* park (126923529): E3 ubiquitin-protein ligase parkin [K04556; EC 2.3.2.31]
* Roc1a (126919016): RING-box protein 1A isoform X1 [K03868; EC 2.3.2.32]
* Cul1 (126923111): cullin-1 [K03347]
* SkpA (126918917): S-phase kinase-associated protein 1 [K03094]
* 126919268: F-box only protein 44-like [K10100]
